# Histidine metabolism - Corynebacterium jeddahense
KEGG pathway cjh00340
Organism: Corynebacterium jeddahense (Prokaryotes > Bacteria > Actinomycetota > Corynebacterium)
The steps and any description are KEGG's general ones. This genome's genes are matched to them by orthology.
Only part of this genome's gene assignments is listed here.
Class: Metabolism > Amino acid metabolism

Histidine degradation, histidine => N-formiminoglutamate => glutamate (module M00045, complete in this genome):
1) L-Histidine => Urocanate. L-Histidine <=> Urocanate + Ammonia (R01168, EC 4.3.1.3). Catalysed by histidine ammonia-lyase: hutH (CJEDD_11320).
2) Urocanate => 4-Imidazolone-5-propanoate. 4-Imidazolone-5-propanoate <=> Urocanate + H2O (R02914, EC 4.2.1.49). Catalysed by urocanate hydratase: hutU (CJEDD_11350).
3) 4-Imidazolone-5-propanoate => N-Formimino-L-glutamate. 4-Imidazolone-5-propanoate + H2O <=> N-Formimino-L-glutamate (R02288, EC 3.5.2.7). Catalysed by imidazolonepropionase: hutI (CJEDD_11355).
4) N-Formimino-L-glutamate => N-Formyl-L-glutamate. Reaction R02286.
5) N-Formyl-L-glutamate => L-Glutamate. Reaction R00525.
* Alternative to steps 4-5: N-Formimino-L-glutamate => L-Glutamate. N-Formimino-L-glutamate + H2O <=> L-Glutamate + Formamide (R02285, EC 3.5.3.8). Catalysed by formiminoglutamase: hutG (CJEDD_11310).

Further reactions:
* N-(5'-Phospho-D-1'-ribulosylformimino)-5-amino-1-(5''-phospho-D-ribosyl)-4-imidazolecarboxamide => D-erythro-1-(Imidazol-4-yl)glycerol 3-phosphate. N-(5'-Phospho-D-1'-ribulosylformimino)-5-amino-1-(5''-phospho-D-ribosyl)-4-imidazolecarboxamide + L-Glutamine <=> D-erythro-1-(Imidazol-4-yl)glycerol 3-phosphate + 1-(5'-Phosphoribosyl)-5-amino-4-imidazolecarboxamide + L-Glutamate (R04558, EC 4.3.2.10). Catalysed by imidazole glycerol-phosphate synthase subunit HisH: hisH (CJEDD_08050).
* 3-(Imidazol-4-yl)-2-oxopropyl phosphate <=> L-Histidinol phosphate. L-Histidinol phosphate + 2-Oxoglutarate <=> 3-(Imidazol-4-yl)-2-oxopropyl phosphate + L-Glutamate (R03243, EC 2.6.1.9). Catalysed by histidinol-phosphate aminotransferase: pat (CJEDD_04060).
* L-Histidinol => L-Histidinal. L-Histidinol + NAD+ <=> L-Histidinal + NADH + H+ (R03012, EC 1.1.1.23). Catalysed by histidinol dehydrogenase: hisD (CJEDD_05120).
* L-Histidinal => L-Histidine. L-Histidinal + H2O + NAD+ <=> L-Histidine + NADH + H+ (R01163, EC 1.1.1.23). Catalysed by histidinol dehydrogenase: hisD.

Modules complete in this genome:
* Histidine degradation, histidine => N-formiminoglutamate => glutamate (M00045)
